A KEGG organism pathway
Organism: Bordetella holmesii ATCC 51541 (Prokaryotes > Bacteria > Betaproteobacteria > Bordetella)
Projected from a reference pathway through KEGG orthologs, so not all of it need apply to this organism.

Interactions and regulation (reference wiring, genes placed by orthology)
- Key: -> activation, -| inhibition, => induced expression, =| repressed expression, --- binding, -+- dissociation, ..> indirect effect, -/- lost interaction, ... state change.
- ptsP -> D560_3251 [ptsH] (phosphorylation)
- D560_3251 [ptsH] -> D560_3250 [manXa] (phosphorylation)
- D560_3250 [manXa] is linked to D-Mannose 6-phosphate (relation type not given)
- D-Mannose is linked to D560_3250 [manXa] (relation type not given)
- Nitrogen is linked to ptsN (relation type not given)

Genes
- ptsP (D560_3252): phosphoenolpyruvate-protein phosphotransferase [K08483; EC 2.7.3.9]
- D560_3251: phosphocarrier, HPr family protein [K02784]
- D560_3250: PTS system fructose IIA component family protein [K02793; EC 2.7.1.191]
- ptsN (D560_1825): PTS system, nitrogen regulatory IIA protein [K02806; EC 2.7.1.-]

This pathway is Phosphotransferase system (PTS) - Bordetella holmesii ATCC 51541.
KEGG pathway bho02060
Class: Environmental Information Processing > Membrane transport

The phosphoenolpyruvate (PEP)-dependent phosphotransferase system (PTS) is a major mechanism used by bacteria for uptake of carbohydrates, particularly hexoses, hexitols, and disaccharides, where the source of energy is from PEP. The PTS consists of two general components, enzyme I (EI) and histidine phosphocarrier protein (HPr), and of membrane-bound sugar specific permeases (enzymes II). Each enzyme II (EII) complex consists of one or two hydrophobic integral membrane domains (domains C and D) and two hydrophilic domains (domains A and B). EII complexes may exist as distinct proteins or as a single multidomain protein. The PTS catalyzes the uptake of carbohydrates and their conversion into their respective phosphoesters during transport. There are four successive phosphoryl transfers in the PTS. Initial autophosphorylation of EI, using PEP as a substrate, is followed by transfer of the phosphoryl group from EI to HPr. EIIA catalyzes the self-phosphoryl transfer from HPr after which the phosphoryl group is transferred to histidine or cysteine residues of EIIB. The sugar is transported through the membrane-bound EIIC and is phosphorylated by the appropriate sugar-specific EIIB.
